Organism: Winogradskyella PG-2, genome GCF_000828715.1 (Bacteroidota); 7 of 12 orthologous groups of one pathway present.

- MenF, Isochorismate synthase (COG1169; EC 5.4.4.2): WPG_RS16375 (WP_045474668.1, 371 aa)
  chorismate = isochorismate
- MenD, 2-succinyl-5-enolpyruvyl-6-hydroxy-3-cyclohexene-1-carboxylate synthase (COG1165; EC 2.2.1.9): WPG_RS16370 (WP_045474665.1, 586 aa)
  isochorismate + 2-oxoglutarate + H(+) = 5-enolpyruvoyl-6-hydroxy-2-succinyl-cyclohex-3-ene-1-carboxylate + CO2
- MenH, 2-succinyl-6-hydroxy-2,4-cyclohexadiene-1-carboxylate synthase (COG0596; EC 4.2.99.20): WPG_RS03220 (WP_045469278.1, 273 aa), WPG_RS04165 (WP_045469725.1, 255 aa), WPG_RS05690 (WP_045470314.1, 258 aa), WPG_RS09415 (WP_045471738.1, 254 aa), WPG_RS10420 (WP_045472246.1, 282 aa), WPG_RS14735 (WP_045475632.1, 309 aa), WPG_RS15130 (WP_045474200.1, 285 aa)
  5-enolpyruvoyl-6-hydroxy-2-succinyl-cyclohex-3-ene-1-carboxylate = (1R,6R)-6-hydroxy-2-succinyl-cyclohexa-2,4-diene-1-carboxylate + pyruvate
- MenE/FadK, O-succinylbenzoic acid-CoA ligase (COG0318; EC 6.2.1.26): WPG_RS01880 (WP_045468643.1, 524 aa), WPG_RS01920 (WP_045468666.1, 462 aa), WPG_RS16190 (WP_045474602.1, 360 aa)
  2-succinylbenzoate + ATP + CoA = 2-succinylbenzoyl-CoA + AMP + diphosphate
- MenB, 1,4-dihydroxy-2-naphthoyl-CoA synthase (COG0447; EC 4.1.3.36): WPG_RS16350 (WP_045474656.1, 279 aa)
  2-succinylbenzoyl-CoA + H(+) = 1,4-dihydroxy-2-naphthoyl-CoA + H2O
- FadM, 1,4-dihydroxy-2-naphthoyl-CoA hydrolase (COG0824; EC 3.1.2.28): WPG_RS07445 (WP_045470938.1, 159 aa), WPG_RS11385 (WP_231850178.1, 168 aa), WPG_RS16775 (WP_045474827.1, 129 aa), WPG_RS17120 (WP_045474960.1, 135 aa)
  1,4-dihydroxy-2-naphthoyl-CoA + H2O = 1,4-dihydroxy-2-naphthoate + CoA + H(+)
- MenA, 1,4-dihydroxy-2-naphthoate polyprenyltransferase (COG1575; EC 2.5.1.74): WPG_RS16345 (WP_045474653.1, 301 aa)
  an all-trans-polyprenyl diphosphate + 1,4-dihydroxy-2-naphthoate + H(+) = a 2-demethylmenaquinol + CO2 + diphosphate
Not found in this genome: MenC (COG1441), MqnA (COG1427), Add (COG1816), MtnN (COG0775), MqnD (COG2107)

Pathway or system: Menaquinone biosynthesis.
